Pyrimidine metabolism - Streptomyces olivoreticuli
KEGG pathway sov00240
Organism: Streptomyces olivoreticuli (Prokaryotes > Bacteria > Actinomycetota > Streptomyces)
The steps and any description are KEGG's general ones. This genome's genes are matched to them by orthology.
Class: Metabolism > Nucleotide metabolism

## Pyrimidine deoxyribonucleotide biosynthesis, UDP => dTTP (module M00938, complete in this genome)
1. UDP => dUDP. dUDP + Thioredoxin disulfide + H2O <=> Thioredoxin + UDP (R02018, EC 1.17.4.1). Catalysed by ribonucleoside-diphosphate reductase alpha chain: QZH56_07720, QZH56_10465; ribonucleoside-diphosphate reductase beta chain: QZH56_10470.
2. dUDP <=> dUTP. ATP + dUDP <=> ADP + dUTP (R02331, EC 2.7.4.6). Catalysed by nucleoside-diphosphate kinase: ndk (QZH56_24430).
3. dUTP => dUMP. dUTP + H2O <=> dUMP + Diphosphate (R02100, EC 3.6.1.23). Catalysed by dUTP diphosphatase: dut (QZH56_07380).
4. dUMP => dTMP. 5,10-Methylenetetrahydrofolate + dUMP + NADPH + H+ <=> Tetrahydrofolate + dTMP + NADP+ (R06613, EC 2.1.1.148). Catalysed by thymidylate synthase (FAD): thyX (QZH56_08000).
5. dTMP => dTDP. ATP + dTMP <=> ADP + dTDP (R02094, EC 2.7.4.9). Catalysed by dTMP kinase: tmk (QZH56_15660).
6. dTDP <=> dTTP. ATP + dTDP <=> ADP + dTTP (R02093, EC 2.7.4.6). Catalysed by nucleoside-diphosphate kinase: ndk.

## Pyrimidine ribonucleotide biosynthesis, UMP => UDP/UTP,CDP/CTP (module M00052, complete in this genome)
1. UMP <=> UDP. ATP + UMP <=> ADP + UDP (R00158, EC 2.7.4.22). Catalysed by uridylate kinase: pyrH (QZH56_08435).
2. UDP <=> UTP. ATP + UDP <=> ADP + UTP (R00156, EC 2.7.4.6). Catalysed by nucleoside-diphosphate kinase: ndk.
3. UTP => CTP. ATP + UTP + Ammonia <=> ADP + Orthophosphate + CTP (R00571, EC 6.3.4.2). Catalysed by CTP synthase: QZH56_28255. Alternatively: ATP + UTP + L-Glutamine + H2O <=> ADP + Orthophosphate + CTP + L-Glutamate (R00573, EC 6.3.4.2). Catalysed by CTP synthase: QZH56_28255.
4. CTP <=> CDP. ATP + CDP <=> ADP + CTP (R00570, EC 2.7.4.6). Catalysed by nucleoside-diphosphate kinase: ndk.

## Deoxyribonucleotide biosynthesis, ADP/GDP/CDP/UDP => dATP/dGTP/dCTP/dUTP (module M00053, complete in this genome)
1. ADP => dADP. dADP + Thioredoxin disulfide + H2O <=> Thioredoxin + ADP (R02017, EC 1.17.4.1). Catalysed by ribonucleoside-diphosphate reductase alpha chain: QZH56_07720, QZH56_10465; ribonucleoside-diphosphate reductase beta chain: QZH56_10470.
2. dADP => dATP. ATP + dADP <=> ADP + dATP (R01137, EC 2.7.4.6). Catalysed by nucleoside-diphosphate kinase: ndk.
3. New starting compound: GDP => dGDP. dGDP + Thioredoxin disulfide + H2O <=> GDP + Thioredoxin (R02019, EC 1.17.4.1). Catalysed by ribonucleoside-diphosphate reductase alpha chain: QZH56_07720, QZH56_10465; ribonucleoside-diphosphate reductase beta chain: QZH56_10470.
4. dGDP => dGTP. ATP + dGDP <=> ADP + dGTP (R01857, EC 2.7.4.6). Catalysed by nucleoside-diphosphate kinase: ndk.
5. New starting compound: CDP => dCDP. dCDP + Thioredoxin disulfide + H2O <=> Thioredoxin + CDP (R02024, EC 1.17.4.1). Catalysed by ribonucleoside-diphosphate reductase alpha chain: QZH56_07720, QZH56_10465; ribonucleoside-diphosphate reductase beta chain: QZH56_10470.
6. dCDP <=> dCTP. ATP + dCDP <=> ADP + dCTP (R02326, EC 2.7.4.6). Catalysed by nucleoside-diphosphate kinase: ndk.
7. New starting compound: UDP => dUDP. Reaction R02018 (QZH56_07720, QZH56_10465, QZH56_10470), as in step 1 of module M00938.
8. dUDP <=> dUTP. Reaction R02331 (ndk), as in step 2 of module M00938.

## De novo pyrimidine biosynthesis, glutamine (+ PRPP) => UMP (module M00051, partly present)
1. L-Glutamine => Carbamoyl phosphate. 2 ATP + L-Glutamine + HCO3- + H2O <=> 2 ADP + Orthophosphate + L-Glutamate + Carbamoyl phosphate (R00575, EC 6.3.5.5). Catalysed by carbamoyl-phosphate synthase large subunit: carB (QZH56_30095); carbamoyl-phosphate synthase small subunit: carA (QZH56_30090).
2. Carbamoyl phosphate => N-Carbamoyl-L-aspartate. Carbamoyl phosphate + L-Aspartate <=> Orthophosphate + N-Carbamoyl-L-aspartate (R01397, EC 2.1.3.2). Catalysed by aspartate carbamoyltransferase catalytic subunit: QZH56_30075.
3. N-Carbamoyl-L-aspartate <=> (S)-Dihydroorotate. (S)-Dihydroorotate + H2O <=> N-Carbamoyl-L-aspartate (R01993, EC 3.5.2.3). Catalysed by dihydroorotase: QZH56_30080.
4. (S)-Dihydroorotate <=> Orotate. (S)-Dihydroorotate + Quinone <=> Orotate + Hydroquinone (R01868, EC 1.3.5.2). Catalysed by dihydroorotate dehydrogenase: QZH56_30100.
5. Orotate + 5-Phospho-alpha-D-ribose 1-diphosphate <=> Orotidine 5'-phosphate. Orotidine 5'-phosphate + Diphosphate <=> Orotate + 5-Phospho-alpha-D-ribose 1-diphosphate (R01870, EC 2.4.2.10). Catalysed by orotate phosphoribosyltransferase: pyrE (QZH56_18820), QZH56_32100.
6. Orotidine 5'-phosphate => UMP. Orotidine 5'-phosphate <=> UMP + CO2 (R00965, EC 4.1.1.23). Catalysed by orotidine-5'-phosphate decarboxylase: pyrF (QZH56_30105).

## Pyrimidine degradation, uracil => beta-alanine, thymine => 3-aminoisobutanoate (module M00046, partly present)
1. Uracil <=> 5,6-Dihydrouracil. Reaction R00978 or R00977. No gene is listed for this step.
2. 5,6-Dihydrouracil <=> 3-Ureidopropionate. 5,6-Dihydrouracil + H2O <=> 3-Ureidopropionate (R02269, EC 3.5.2.2). Catalysed by dihydropyrimidinase: hydA (QZH56_05670).
3. 3-Ureidopropionate => beta-Alanine. 3-Ureidopropionate + H2O <=> beta-Alanine + CO2 + Ammonia (R00905, EC 3.5.1.6). Catalysed by beta-ureidopropionase: QZH56_05660; beta-ureidopropionase / N-carbamoyl-L-amino-acid hydrolase: QZH56_22025.
4. New starting compound: Thymine <=> (R)-5,6-Dihydrothymine. Reaction R01415 or R11026. No gene is listed for this step.
5. (R)-5,6-Dihydrothymine <=> (R)-3-Ureidoisobutyrate. (R)-5,6-Dihydrothymine + H2O <=> (R)-3-Ureidoisobutyrate (R03055, EC 3.5.2.2). Catalysed by dihydropyrimidinase: hydA.
6. (R)-3-Ureidoisobutyrate => (R)-3-Amino-2-methylpropanoate. (R)-3-Ureidoisobutyrate + H2O <=> (R)-3-Amino-2-methylpropanoate + CO2 + Ammonia (R04666, EC 3.5.1.6). Catalysed by beta-ureidopropionase: QZH56_05660; beta-ureidopropionase / N-carbamoyl-L-amino-acid hydrolase: QZH56_22025.

## Further reactions
* 3-Oxopropanoate => 3-Hydroxypropanoate. 3-Hydroxypropanoate + NADP+ <=> 3-Oxopropanoate + NADPH + H+ (R09289, EC 1.1.1.-). Catalysed by 3-hydroxypropanoate dehydrogenase: QZH56_11305.
* Uracil => UMP. UMP + Diphosphate <=> Uracil + 5-Phospho-alpha-D-ribose 1-diphosphate (R00966, EC 2.4.2.9). Catalysed by uracil phosphoribosyltransferase: upp (QZH56_16545), upp (QZH56_16620); pyrimidine operon attenuation protein / uracil phosphoribosyltransferase: pyrR (QZH56_30070).
* UMP => Uridine. UMP + H2O <=> Uridine + Orthophosphate (R00963, EC 3.1.3.5). Catalysed by 5'-nucleotidase: QZH56_13965; 5'-nucleotidase: QZH56_23270.
* Uracil <=> Pseudouridine 5'-phosphate. Uracil + D-Ribose 5-phosphate <=> Pseudouridine 5'-phosphate + H2O (R01055, EC 4.2.1.70). Catalysed by pseudouridylate synthase: QZH56_16570.
* dUMP => dUDP. ATP + dUMP <=> ADP + dUDP (R02098, EC 2.7.4.9). Catalysed by dTMP kinase: tmk.
* dUMP => Deoxyuridine. dUMP + H2O <=> Deoxyuridine + Orthophosphate (R02102, EC 3.1.3.5). Catalysed by 5'-nucleotidase: QZH56_13965; 5'-nucleotidase: QZH56_23270.
* Deoxyuridine => dUMP. ATP + Deoxyuridine <=> ADP + dUMP (R02099, EC 2.7.1.21). Catalysed by thymidine kinase: QZH56_07510.
* Deoxyuridine <=> Uracil. Deoxyuridine + Orthophosphate <=> Uracil + 2-Deoxy-D-ribose 1-phosphate (R02484, EC 2.4.2.4). Catalysed by thymidine phosphorylase: QZH56_12060.
* dTMP => Thymidine. dTMP + H2O <=> Thymidine + Orthophosphate (R01569, EC 3.1.3.5). Catalysed by 5'-nucleotidase: QZH56_13965; 5'-nucleotidase: QZH56_23270.
* Thymidine => dTMP. ATP + Thymidine <=> ADP + dTMP (R01567, EC 2.7.1.21). Catalysed by thymidine kinase: QZH56_07510.
* Thymidine <=> Thymine + 2-Deoxy-D-ribose 1-phosphate. Thymidine + Orthophosphate <=> Thymine + 2-Deoxy-D-ribose 1-phosphate (R01570, EC 2.4.2.4). Catalysed by thymidine phosphorylase: QZH56_12060.
* dTTP => dTMP. dTTP + H2O <=> dTMP + Diphosphate (R11323, EC 3.6.1.-). Catalysed by nucleoside triphosphate pyrophosphatase: QZH56_11915.
* UTP => UMP. UTP + H2O <=> UMP + Diphosphate (R00662, EC 3.6.1.-). Catalysed by nucleoside triphosphate pyrophosphatase: QZH56_11915.
* CTP => CMP. CTP + H2O <=> CMP + Diphosphate (R00515, EC 3.6.1.-). Catalysed by nucleoside triphosphate pyrophosphatase: QZH56_11915.
* Cytosine => Uracil. Cytosine + H2O <=> Uracil + Ammonia (R00974, EC 3.5.4.1). Catalysed by cytosine/creatinine deaminase: QZH56_20005.
* CMP => Cytidine. CMP + H2O <=> Cytidine + Orthophosphate (R00511, EC 3.1.3.5). Catalysed by 5'-nucleotidase: QZH56_13965; 5'-nucleotidase: QZH56_23270.
* CMP <=> CDP. ATP + CMP <=> ADP + CDP (R00512, EC 2.7.4.25). Catalysed by CMP/dCMP kinase: cmk (QZH56_28310).
* dCMP => Deoxycytidine. dCMP + H2O <=> Deoxycytidine + Orthophosphate (R01664, EC 3.1.3.5). Catalysed by 5'-nucleotidase: QZH56_13965; 5'-nucleotidase: QZH56_23270.
* dCMP <=> dCDP. ATP + dCMP <=> ADP + dCDP (R01665, EC 2.7.4.25). Catalysed by CMP/dCMP kinase: cmk.
* 2'-Deoxy-5-hydroxymethylcytidine-5'-diphosphate => 2'-Deoxy-5-hydroxymethylcytidine-5'-triphosphate. 2'-Deoxy-5-hydroxymethylcytidine-5'-diphosphate + ATP <=> 2'-Deoxy-5-hydroxymethylcytidine-5'-triphosphate + ADP (R00139, EC 2.7.4.6). Catalysed by nucleoside-diphosphate kinase: ndk.
* Deoxycytidine => Deoxyuridine. Deoxycytidine + H2O <=> Deoxyuridine + Ammonia (R02485, EC 3.5.4.5). Catalysed by cytidine deaminase: QZH56_12065.
* dCTP => dUTP. dCTP + H2O <=> dUTP + Ammonia (R02325, EC 3.5.4.13). Catalysed by dCTP deaminase: QZH56_15855, dcd (QZH56_15860), dcd (QZH56_18720), dcd (QZH56_24200), QZH56_24205.
* Cytidine => Uridine. Cytidine + H2O <=> Uridine + Ammonia (R01878, EC 3.5.4.5). Catalysed by cytidine deaminase: QZH56_12065.
* 5-Methylcytosine => Thymine. 5-Methylcytosine + H2O <=> Thymine + Ammonia (R01411, EC 3.5.4.1). Catalysed by cytosine/creatinine deaminase: QZH56_20005.
* 2',3'-Cyclic UMP => 3'-UMP. 2',3'-Cyclic UMP + H2O <=> 3'-UMP (R03538, EC 3.1.4.16). Catalysed by 2',3'-cyclic-nucleotide 2'-phosphodiesterase / 3'-nucleotidase: QZH56_27355.
* 3'-UMP => Uridine. 3'-UMP + H2O <=> Uridine + Orthophosphate (R01877, EC 3.1.3.6). Catalysed by 2',3'-cyclic-nucleotide 2'-phosphodiesterase / 3'-nucleotidase: QZH56_27355.
* 2',3'-Cyclic CMP => 3'-CMP. 2',3'-Cyclic CMP + H2O <=> 3'-CMP (R03929, EC 3.1.4.16). Catalysed by 2',3'-cyclic-nucleotide 2'-phosphodiesterase / 3'-nucleotidase: QZH56_27355.
* 3'-CMP => Cytidine. 3'-CMP + H2O <=> Cytidine + Orthophosphate (R02370, EC 3.1.3.6). Catalysed by 2',3'-cyclic-nucleotide 2'-phosphodiesterase / 3'-nucleotidase: QZH56_27355.

## Modules complete in this genome
* Pyrimidine ribonucleotide biosynthesis, UMP => UDP/UTP,CDP/CTP (M00052)
* Deoxyribonucleotide biosynthesis, ADP/GDP/CDP/UDP => dATP/dGTP/dCTP/dUTP (M00053)
* Pyrimidine deoxyribonucleotide biosynthesis, UDP => dTTP (M00938)
